MapMan bin: Vesicle trafficking > endocytic trafficking > ESCRT-mediated sorting > ESCRT-III complex > component VPS20
Species: Coffea canephora
Database: MapMan bin assignment (PLAZA 5.0)
Identifier: 22.4.1.3.1
Parent bin: Vesicle trafficking > endocytic trafficking > ESCRT-mediated sorting > ESCRT-III complex

Genes assigned to this bin (1):
- Cc03_g16000
